Butanoate metabolism - Colius striatus (speckled mousebird)
KEGG pathway csti00650
Organism: Colius striatus (speckled mousebird) (Eukaryotes > Animals > Birds > other Telluraves)
Genes are placed on KEGG's reference pathway by orthology. The organism may not use every step.
Class: Metabolism > Carbohydrate metabolism

GABA (gamma-Aminobutyrate) shunt (module M00027, complete in this genome)
(1) L-Glutamate => 4-Aminobutanoate. L-Glutamate <=> 4-Aminobutanoate + CO2 (R00261, EC 4.1.1.15). Catalysed by glutamate decarboxylase: GAD1 (104549313), GAD2 (104550439).
(2) 4-Aminobutanoate <=> Succinate semialdehyde. 4-Aminobutanoate + 2-Oxoglutarate <=> Succinate semialdehyde + L-Glutamate (R01648, EC 2.6.1.19). Catalysed by 4-aminobutyrate aminotransferase / (S)-3-amino-2-methylpropionate transaminase: ABAT (104562125).
(3) Succinate semialdehyde => Succinate. Succinate semialdehyde + NAD+ + H2O <=> Succinate + NADH + H+ (R00713, EC 1.2.1.24). Catalysed by succinate-semialdehyde dehydrogenase: ALDH5A1 (104552632).

Ketone body biosynthesis, acetyl-CoA => acetoacetate/3-hydroxybutyrate/acetone (module M00088, partly present)
(1) Acetyl-CoA <=> Acetoacetyl-CoA. 2 Acetyl-CoA <=> CoA + Acetoacetyl-CoA (R00238, EC 2.3.1.9). Catalysed by acetyl-CoA C-acetyltransferase: ACAT2 (104550224), ACAT1 (104559716).
(2) Acetoacetyl-CoA + Acetyl-CoA => (S)-3-Hydroxy-3-methylglutaryl-CoA. (S)-3-Hydroxy-3-methylglutaryl-CoA + CoA <=> Acetyl-CoA + H2O + Acetoacetyl-CoA (R01978, EC 2.3.3.10). Catalysed by hydroxymethylglutaryl-CoA synthase: HMGCS1 (104563755).
(3) (S)-3-Hydroxy-3-methylglutaryl-CoA => Acetoacetate + Acetyl-CoA. (S)-3-Hydroxy-3-methylglutaryl-CoA <=> Acetyl-CoA + Acetoacetate (R01360, EC 4.1.3.4). Catalysed by hydroxymethylglutaryl-CoA lyase: HMGCL (104549789).
(4) Acetoacetate <=> (R)-3-Hydroxybutanoate. (R)-3-Hydroxybutanoate + NAD+ <=> Acetoacetate + NADH + H+ (R01361, EC 1.1.1.30). Catalysed by 3-hydroxybutyrate dehydrogenase: 104550696, BDH1 (104551213).
(5) From the product of step 3: Acetoacetate => Acetone. Reaction R01366. No gene is listed for this step.

Further reactions
  Acetoacetate => Acetoacetyl-CoA. ATP + Acetoacetate + CoA <=> AMP + Diphosphate + Acetoacetyl-CoA (R01357, EC 6.2.1.16). Catalysed by acetoacetyl-CoA synthetase: AACS (104553419).
  Butanoyl-CoA => Crotonoyl-CoA. Butanoyl-CoA + FAD <=> FADH2 + Crotonoyl-CoA (R01175, EC 1.3.8.1). Catalysed by butyryl-CoA dehydrogenase: ACADS (104564010).
  Butanoic acid => Butanoyl-CoA. ATP + Butanoic acid + CoA <=> AMP + Diphosphate + Butanoyl-CoA (R01176, EC 6.2.1.2). Catalysed by medium-chain acyl-CoA synthetase: 104549605, 104550364, 104555211, 104560947.
  Crotonoyl-CoA <=> (S)-3-Hydroxybutanoyl-CoA. (S)-3-Hydroxybutanoyl-CoA <=> Crotonoyl-CoA + H2O (R03026, EC 4.2.1.17). Catalysed by enoyl-CoA hydratase: ECHS1 (104553786); enoyl-CoA hydratase / 3-hydroxyacyl-CoA dehydrogenase / 3,2-trans-enoyl-CoA isomerase: EHHADH (104558711); enoyl-CoA hydratase / long-chain 3-hydroxyacyl-CoA dehydrogenase: HADHA (104557761).
  (S)-3-Hydroxybutanoyl-CoA <=> Acetoacetyl-CoA. (S)-3-Hydroxybutanoyl-CoA + NAD+ <=> Acetoacetyl-CoA + NADH + H+ (R01975, EC 1.1.1.35). Catalysed by 3-hydroxyacyl-CoA dehydrogenase: HADH (104558671); enoyl-CoA hydratase / 3-hydroxyacyl-CoA dehydrogenase / 3,2-trans-enoyl-CoA isomerase: EHHADH.
  2-Oxoglutarate => 2-Hydroxyglutarate. 2-Hydroxyglutarate + FAD <=> 2-Oxoglutarate + FADH2 (R03534, EC 1.1.99.2). Catalysed by 2-hydroxyglutarate dehydrogenase: L2HGDH (104559841).

Compounds on the reference map, across all species
Pyruvate; Acetyl-CoA; L-Glutamate; 2-Oxoglutarate; Succinate; Succinyl-CoA; Fumarate; Methanol; Butanoyl-CoA; Acetoacetate; Acetone; Succinate semialdehyde; Butanoic acid; Acetoacetyl-CoA; 4-Aminobutanoate; (S)-3-Hydroxy-3-methylglutaryl-CoA; (R)-Malate; Diacetyl; (R)-Acetoin; Crotonoyl-CoA; 4-Hydroxybutanoic acid; (R)-3-Hydroxybutanoate; (S)-3-Hydroxybutanoyl-CoA; Maleic acid; Butanal; (S)-Acetoin; Propan-2-ol; Vinylacetyl-CoA; Glutaconyl-1-CoA; Butanoylphosphate; 2-Hydroxyglutarate; (R,R)-Butane-2,3-diol; (S,S)-Butane-2,3-diol; 2-Hydroxyglutaryl-CoA; (R)-3-Hydroxybutanoyl-CoA; (R)-3-((R)-3-Hydroxybutanoyloxy)butanoate; (S)-2-Acetolactate; 1-Butanol; Poly-beta-hydroxybutyrate; 3-Butynoate; 3-Butyn-1-al; 3-Butyn-1-ol; 4-Hydroxybutyryl-CoA; Methyl acetate; meso-2,3-Butanediol; Propane; Butane

Modules complete in this genome
  GABA (gamma-Aminobutyrate) shunt (M00027)

Related pathways
  Glycolysis / Gluconeogenesis; Citrate cycle (TCA cycle); Alanine, aspartate and glutamate metabolism; Arginine and proline metabolism; Pyruvate metabolism; Vitamin B6 metabolism
